# Carbohydrate-Binding Module family CBM1

CAZy family.
Activities in Family: Modules of approx. 40 residues found almost exclusively in fungi. The cellulose-binding function has been demonstrated in many cases, and appears to be mediated by three aromatic residues separated by about 10.4 angstrom and which form a flat surface. The only non-fungal occurence of CBM1 is in an algal non-hydrolytic polysaccharide-binding protein which is composed of four repeated CBM1 modules. Binding to chitin has been demonstrated in one case.
Note: Previously known as cellulose-binding domain family I (CBD I).